FoF1-type ATP synthase in Oceanimonas GK1

Genome GCF_000243075.1 (Gammaproteobacteria); 9 of 12 orthologous groups present.

- AtpA, FoF1-type ATP synthase, alpha subunit (COG0056; EC 7.1.2.2): GU3_RS02275 (WP_014290942.1, 513 aa)
  ATP + H2O + 4 H(+)(in) = ADP + phosphate + 5 H(+)(out)
- AtpD, FoF1-type ATP synthase, beta subunit (COG0055; EC 7.1.2.2): GU3_RS02285 (WP_014290944.1, 462 aa)
  ATP + H2O + 4 H(+)(in) = ADP + phosphate + 5 H(+)(out)
- AtpG, FoF1-type ATP synthase, gamma subunit (COG0224; EC 7.1.2.2): GU3_RS02280 (WP_014290943.1, 286 aa)
  ATP + H2O + 4 H(+)(in) = ADP + phosphate + 5 H(+)(out)
- AtpH, FoF1-type ATP synthase, delta subunit (COG0712; EC 7.1.2.2): GU3_RS02270 (WP_014290941.1, 176 aa)
  ATP + H2O + 4 H(+)(in) = ADP + phosphate + 5 H(+)(out)
- AtpC, FoF1-type ATP synthase, epsilon subunit (COG0355; EC 7.1.2.2): GU3_RS02290 (WP_014290945.1, 141 aa)
  ATP + H2O + 4 H(+)(in) = ADP + phosphate + 5 H(+)(out)
- AtpB, FoF1-type ATP synthase, membrane subunit a (COG0356; EC 7.1.2.2): GU3_RS02255 (WP_014290938.1, 259 aa)
  ATP + H2O + 4 H(+)(in) = ADP + phosphate + 5 H(+)(out)
- AtpF, FoF1-type ATP synthase, membrane subunit b or b' (COG0711; EC 7.1.2.2): GU3_RS02265 (WP_014290940.1, 156 aa)
  ATP + H2O + 4 H(+)(in) = ADP + phosphate + 5 H(+)(out)
- AtpE, FoF1-type ATP synthase, membrane subunit c/Archaeal/vacuolar-type H+-ATPase, subunit K (COG0636; EC 7.1.2.2): GU3_RS02260 (WP_014290939.1, 74 aa)
  ATP + H2O + 4 H(+)(in) = ADP + phosphate + 5 H(+)(out)
- AtpI, FoF1-type ATP synthase accessory protein AtpI (COG3312; EC 7.1.2.2): GU3_RS02250 (WP_014290937.1, 130 aa)
  ATP + H2O + 4 H(+)(in) = ADP + phosphate + 5 H(+)(out)
Not found in this genome: AtpZ (COG5336), Atp1 (COG5756), AtpR (COG5757)
